Organism: Thermomonospora umbrina. Proteins placed by automatic annotation (unreviewed entries).

Other members. Genes: pafA (DFJ69_6578, A0A3D9SYE8)

Pathway: protein pupylation (protein modification) in Thermomonospora umbrina.
